DUMP biosynthesis in Luteimonas deserti

Class: Pyrimidine metabolism. Proteins placed by automatic annotation (unreviewed entries).

Sub-pathway: dUMP from dCTP (dUTP route)
Step 1 of 2: dCTP deaminase (EC 3.5.4.13). Genes: dcd (H0E82_13805, A0A7Z0QSA3)
  dCTP + H2O + H(+) = dUTP + NH4(+) [RHEA:22680]
Step 2 of 2: dUTP diphosphatase (EC 3.6.1.23). Genes: dut (H0E82_01225, A0A7Z0TYQ2)
  dUTP + H2O = dUMP + diphosphate + H(+) [RHEA:10248]
